Pathway: Fatty acid biosynthesis - Chlorobaculum limnaeum
KEGG pathway clz00061
Organism: Chlorobaculum limnaeum (Prokaryotes > Bacteria > Chlorobiota > Chlorobaculum)
Projected from a reference pathway through KEGG orthologs, so not all of it need apply to this organism.
Class: Metabolism > Lipid metabolism

Fatty acid biosynthesis, elongation (module M00083, complete in this genome)
(1) Acetyl-[acyl-carrier protein] + Malonyl-[acyl-carrier protein] => Acetoacetyl-[acp]. Acetyl-[acyl-carrier protein] + Malonyl-[acyl-carrier protein] <=> Acetoacetyl-[acp] + CO2 + Acyl-carrier protein (R04355, EC 2.3.1.179). Catalysed by 3-oxoacyl-[acyl-carrier-protein] synthase II: BIU88_11810.
(2) Acetoacetyl-[acp] <=> (3R)-3-Hydroxybutanoyl-[acyl-carrier protein]. (3R)-3-Hydroxybutanoyl-[acyl-carrier protein] + NADP+ <=> Acetoacetyl-[acp] + NADPH + H+ (R04533, EC 1.1.1.100). Catalysed by 3-oxoacyl-[acyl-carrier protein] reductase: BIU88_06460, BIU88_00510, BIU88_11800, BIU88_04490.
(3) (3R)-3-Hydroxybutanoyl-[acyl-carrier protein] <=> But-2-enoyl-[acyl-carrier protein]. (3R)-3-Hydroxybutanoyl-[acyl-carrier protein] <=> But-2-enoyl-[acyl-carrier protein] + H2O (R04428, EC 4.2.1.59). Catalysed by UDP-3-O-[3-hydroxymyristoyl] N-acetylglucosamine deacetylase / 3-hydroxyacyl-[acyl-carrier-protein] dehydratase: BIU88_02380.
(4) But-2-enoyl-[acyl-carrier protein] <=> Butyryl-[acp]. Butyryl-[acp] + NAD+ <=> But-2-enoyl-[acyl-carrier protein] + NADH + H+ (R04429, EC 1.3.1.9). Catalysed by enoyl-[acyl-carrier protein] reductase I: BIU88_01700. Alternatively: Butyryl-[acp] + NADP+ <=> But-2-enoyl-[acyl-carrier protein] + NADPH + H+ (R04430, EC 1.3.1.10). Catalysed by enoyl-[acyl-carrier protein] reductase I: BIU88_01700.
(5) Butyryl-[acp] + Malonyl-[acyl-carrier protein] => 3-Oxohexanoyl-[acp]. Butyryl-[acp] + Malonyl-[acyl-carrier protein] <=> 3-Oxohexanoyl-[acp] + CO2 + Acyl-carrier protein (R04952, EC 2.3.1.179). Catalysed by 3-oxoacyl-[acyl-carrier-protein] synthase II: BIU88_11810.
(6) 3-Oxohexanoyl-[acp] <=> (3R)-3-Hydroxyhexanoyl-[acyl-carrier protein]. (3R)-3-Hydroxyhexanoyl-[acyl-carrier protein] + NADP+ <=> 3-Oxohexanoyl-[acp] + NADPH + H+ (R04953, EC 1.1.1.100). Catalysed by 3-oxoacyl-[acyl-carrier protein] reductase: BIU88_06460, BIU88_00510, BIU88_11800, BIU88_04490.
(7) (3R)-3-Hydroxyhexanoyl-[acyl-carrier protein] <=> trans-Hex-2-enoyl-[acp]. (3R)-3-Hydroxyhexanoyl-[acyl-carrier protein] <=> trans-Hex-2-enoyl-[acp] + H2O (R04954, EC 4.2.1.59). Catalysed by UDP-3-O-[3-hydroxymyristoyl] N-acetylglucosamine deacetylase / 3-hydroxyacyl-[acyl-carrier-protein] dehydratase: BIU88_02380.
(8) trans-Hex-2-enoyl-[acp] <=> Hexanoyl-[acp]. Hexanoyl-[acp] + NAD+ <=> trans-Hex-2-enoyl-[acp] + NADH + H+ (R04955, EC 1.3.1.9). Catalysed by enoyl-[acyl-carrier protein] reductase I: BIU88_01700. Alternatively: Hexanoyl-[acp] + NADP+ <=> trans-Hex-2-enoyl-[acp] + NADPH + H+ (R04956, EC 1.3.1.10). Catalysed by enoyl-[acyl-carrier protein] reductase I: BIU88_01700.
(9) Hexanoyl-[acp] + Malonyl-[acyl-carrier protein] => 3-Oxooctanoyl-[acp]. Hexanoyl-[acp] + Malonyl-[acyl-carrier protein] <=> 3-Oxooctanoyl-[acp] + CO2 + Acyl-carrier protein (R04957, EC 2.3.1.179). Catalysed by 3-oxoacyl-[acyl-carrier-protein] synthase II: BIU88_11810.
(10) 3-Oxooctanoyl-[acp] <=> (3R)-3-Hydroxyoctanoyl-[acyl-carrier protein]. (3R)-3-Hydroxyoctanoyl-[acyl-carrier protein] + NADP+ <=> 3-Oxooctanoyl-[acp] + NADPH + H+ (R04536, EC 1.1.1.100). Catalysed by 3-oxoacyl-[acyl-carrier protein] reductase: BIU88_06460, BIU88_00510, BIU88_11800, BIU88_04490.
(11) (3R)-3-Hydroxyoctanoyl-[acyl-carrier protein] <=> trans-Oct-2-enoyl-[acp]. (3R)-3-Hydroxyoctanoyl-[acyl-carrier protein] <=> trans-Oct-2-enoyl-[acp] + H2O (R04537, EC 4.2.1.59). Catalysed by UDP-3-O-[3-hydroxymyristoyl] N-acetylglucosamine deacetylase / 3-hydroxyacyl-[acyl-carrier-protein] dehydratase: BIU88_02380.
(12) trans-Oct-2-enoyl-[acp] <=> Octanoyl-[acp]. Octanoyl-[acp] + NAD+ <=> trans-Oct-2-enoyl-[acp] + NADH + H+ (R04958, EC 1.3.1.9). Catalysed by enoyl-[acyl-carrier protein] reductase I: BIU88_01700. Alternatively: Octanoyl-[acp] + NADP+ <=> trans-Oct-2-enoyl-[acp] + NADPH + H+ (R04959, EC 1.3.1.10). Catalysed by enoyl-[acyl-carrier protein] reductase I: BIU88_01700.
(13) Octanoyl-[acp] + Malonyl-[acyl-carrier protein] => 3-Oxodecanoyl-[acp]. Octanoyl-[acp] + Malonyl-[acyl-carrier protein] <=> 3-Oxodecanoyl-[acp] + CO2 + Acyl-carrier protein (R04960, EC 2.3.1.179). Catalysed by 3-oxoacyl-[acyl-carrier-protein] synthase II: BIU88_11810.
(14) 3-Oxodecanoyl-[acp] <=> (3R)-3-Hydroxydecanoyl-[acyl-carrier protein]. (3R)-3-Hydroxydecanoyl-[acyl-carrier protein] + NADP+ <=> 3-Oxodecanoyl-[acp] + NADPH (R04534, EC 1.1.1.100). Catalysed by 3-oxoacyl-[acyl-carrier protein] reductase: BIU88_06460, BIU88_00510, BIU88_11800, BIU88_04490.
(15) (3R)-3-Hydroxydecanoyl-[acyl-carrier protein] <=> trans-Dec-2-enoyl-[acp]. (3R)-3-Hydroxydecanoyl-[acyl-carrier protein] <=> trans-Dec-2-enoyl-[acp] + H2O (R04535, EC 4.2.1.59). Catalysed by UDP-3-O-[3-hydroxymyristoyl] N-acetylglucosamine deacetylase / 3-hydroxyacyl-[acyl-carrier-protein] dehydratase: BIU88_02380.
(16) trans-Dec-2-enoyl-[acp] <=> Decanoyl-[acp]. Decanoyl-[acp] + NAD+ <=> trans-Dec-2-enoyl-[acp] + NADH + H+ (R04961, EC 1.3.1.9). Catalysed by enoyl-[acyl-carrier protein] reductase I: BIU88_01700. Alternatively: Decanoyl-[acp] + NADP+ <=> trans-Dec-2-enoyl-[acp] + NADPH + H+ (R04962, EC 1.3.1.10). Catalysed by enoyl-[acyl-carrier protein] reductase I: BIU88_01700.
(17) Decanoyl-[acp] + Malonyl-[acyl-carrier protein] => 3-Oxododecanoyl-[acp]. Decanoyl-[acp] + Malonyl-[acyl-carrier protein] <=> 3-Oxododecanoyl-[acp] + CO2 + Acyl-carrier protein (R04963, EC 2.3.1.179). Catalysed by 3-oxoacyl-[acyl-carrier-protein] synthase II: BIU88_11810.
(18) 3-Oxododecanoyl-[acp] <=> (3R)-3-Hydroxydodecanoyl-[acyl-carrier protein]. (3R)-3-Hydroxydodecanoyl-[acyl-carrier protein] + NADP+ <=> 3-Oxododecanoyl-[acp] + NADPH + H+ (R04964, EC 1.1.1.100). Catalysed by 3-oxoacyl-[acyl-carrier protein] reductase: BIU88_06460, BIU88_00510, BIU88_11800, BIU88_04490.
(19) (3R)-3-Hydroxydodecanoyl-[acyl-carrier protein] <=> trans-Dodec-2-enoyl-[acp]. (3R)-3-Hydroxydodecanoyl-[acyl-carrier protein] <=> trans-Dodec-2-enoyl-[acp] + H2O (R04965, EC 4.2.1.59). Catalysed by UDP-3-O-[3-hydroxymyristoyl] N-acetylglucosamine deacetylase / 3-hydroxyacyl-[acyl-carrier-protein] dehydratase: BIU88_02380.
(20) trans-Dodec-2-enoyl-[acp] <=> Dodecanoyl-[acyl-carrier protein]. Dodecanoyl-[acyl-carrier protein] + NAD+ <=> trans-Dodec-2-enoyl-[acp] + NADH + H+ (R04724, EC 1.3.1.9). Catalysed by enoyl-[acyl-carrier protein] reductase I: BIU88_01700. Alternatively: Dodecanoyl-[acyl-carrier protein] + NADP+ <=> trans-Dodec-2-enoyl-[acp] + NADPH + H+ (R04725, EC 1.3.1.10). Catalysed by enoyl-[acyl-carrier protein] reductase I: BIU88_01700.
(21) Dodecanoyl-[acyl-carrier protein] + Malonyl-[acyl-carrier protein] => 3-Oxotetradecanoyl-[acp]. Dodecanoyl-[acyl-carrier protein] + Malonyl-[acyl-carrier protein] <=> 3-Oxotetradecanoyl-[acp] + CO2 + Acyl-carrier protein (R04726, EC 2.3.1.179). Catalysed by 3-oxoacyl-[acyl-carrier-protein] synthase II: BIU88_11810.
(22) 3-Oxotetradecanoyl-[acp] <=> (3R)-3-Hydroxytetradecanoyl-[acyl-carrier protein]. (3R)-3-Hydroxytetradecanoyl-[acyl-carrier protein] + NADP+ <=> 3-Oxotetradecanoyl-[acp] + NADPH + H+ (R04566, EC 1.1.1.100). Catalysed by 3-oxoacyl-[acyl-carrier protein] reductase: BIU88_06460, BIU88_00510, BIU88_11800, BIU88_04490.
(23) (3R)-3-Hydroxytetradecanoyl-[acyl-carrier protein] <=> trans-Tetradec-2-enoyl-[acp]. (3R)-3-Hydroxytetradecanoyl-[acyl-carrier protein] <=> trans-Tetradec-2-enoyl-[acp] + H2O (R04568, EC 4.2.1.59). Catalysed by UDP-3-O-[3-hydroxymyristoyl] N-acetylglucosamine deacetylase / 3-hydroxyacyl-[acyl-carrier-protein] dehydratase: BIU88_02380.
(24) trans-Tetradec-2-enoyl-[acp] <=> Tetradecanoyl-[acp]. Tetradecanoyl-[acp] + NAD+ <=> trans-Tetradec-2-enoyl-[acp] + NADH + H+ (R04966, EC 1.3.1.9). Catalysed by enoyl-[acyl-carrier protein] reductase I: BIU88_01700. Alternatively: Tetradecanoyl-[acp] + NADP+ <=> trans-Tetradec-2-enoyl-[acp] + NADPH + H+ (R04967, EC 1.3.1.10). Catalysed by enoyl-[acyl-carrier protein] reductase I: BIU88_01700.
(25) Tetradecanoyl-[acp] + Malonyl-[acyl-carrier protein] => 3-Oxohexadecanoyl-[acp]. Tetradecanoyl-[acp] + Malonyl-[acyl-carrier protein] <=> 3-Oxohexadecanoyl-[acp] + CO2 + Acyl-carrier protein (R04968, EC 2.3.1.179). Catalysed by 3-oxoacyl-[acyl-carrier-protein] synthase II: BIU88_11810.
(26) 3-Oxohexadecanoyl-[acp] <=> (3R)-3-Hydroxypalmitoyl-[acyl-carrier protein]. (3R)-3-Hydroxypalmitoyl-[acyl-carrier protein] + NADP+ <=> 3-Oxohexadecanoyl-[acp] + NADPH + H+ (R04543, EC 1.1.1.100). Catalysed by 3-oxoacyl-[acyl-carrier protein] reductase: BIU88_06460, BIU88_00510, BIU88_11800, BIU88_04490.
(27) (3R)-3-Hydroxypalmitoyl-[acyl-carrier protein] <=> trans-Hexadec-2-enoyl-[acp]. (3R)-3-Hydroxypalmitoyl-[acyl-carrier protein] <=> trans-Hexadec-2-enoyl-[acp] + H2O (R04544, EC 4.2.1.59). Catalysed by UDP-3-O-[3-hydroxymyristoyl] N-acetylglucosamine deacetylase / 3-hydroxyacyl-[acyl-carrier-protein] dehydratase: BIU88_02380.
(28) trans-Hexadec-2-enoyl-[acp] <=> Hexadecanoyl-[acp]. Hexadecanoyl-[acp] + NAD+ <=> trans-Hexadec-2-enoyl-[acp] + NADH + H+ (R04969, EC 1.3.1.9). Catalysed by enoyl-[acyl-carrier protein] reductase I: BIU88_01700. Alternatively: Hexadecanoyl-[acp] + NADP+ <=> trans-Hexadec-2-enoyl-[acp] + NADPH + H+ (R04970, EC 1.3.1.10). Catalysed by enoyl-[acyl-carrier protein] reductase I: BIU88_01700.

Fatty acid biosynthesis, initiation (module M00082, complete in this genome)
(1) Acetyl-CoA <=> Malonyl-CoA. ATP + Acetyl-CoA + HCO3- <=> ADP + Orthophosphate + Malonyl-CoA (R00742, EC 6.4.1.2). Catalysed by acetyl-CoA carboxylase, biotin carboxylase subunit: BIU88_00590; acetyl-CoA carboxylase carboxyl transferase subunit alpha: BIU88_00610; acetyl-CoA carboxylase carboxyl transferase subunit beta: BIU88_02915; acetyl-CoA carboxylase biotin carboxyl carrier protein: BIU88_00595.
(2) Malonyl-CoA => Malonyl-[acyl-carrier protein]. Malonyl-CoA + Acyl-carrier protein <=> CoA + Malonyl-[acyl-carrier protein] (R01626, EC 2.3.1.39). Catalysed by [acyl-carrier-protein] S-malonyltransferase: BIU88_11795.
(3) From the substrate of step 1: Acetyl-CoA => Acetyl-[acyl-carrier protein]. Reaction R01624. No gene is listed for this step.
(4) Acetyl-[acyl-carrier protein] + Malonyl-[acyl-carrier protein] => Acetoacetyl-[acp]. Reaction R04355 (BIU88_11810), as in step 1 of module M00083.
* Alternative to steps 3-4: Acetyl-CoA + Malonyl-[acyl-carrier protein] => Acetoacetyl-[acp]. Acetyl-CoA + Malonyl-[acyl-carrier protein] <=> Acetoacetyl-[acp] + CoA + CO2 (R10707, EC 2.3.1.180). Catalysed by 3-oxoacyl-[acyl-carrier-protein] synthase III: BIU88_11790, BIU88_05655.

Further reactions
* Hexadecanoic acid => Palmitoyl-CoA. ATP + Hexadecanoic acid + CoA <=> AMP + Palmitoyl-CoA + Diphosphate (R01280, EC 6.2.1.3). Catalysed by long-chain-fatty-acid---CoA ligase: BIU88_11600, BIU88_05270.
* Acyl-[acyl-carrier protein] + Malonyl-[acyl-carrier protein] => 3-Oxoacyl-[acyl-carrier protein]. Acyl-[acyl-carrier protein] + Malonyl-[acyl-carrier protein] <=> 3-Oxoacyl-[acyl-carrier protein] + CO2 + Acyl-carrier protein (R02768, EC 2.3.1.179). Catalysed by 3-oxoacyl-[acyl-carrier-protein] synthase II: BIU88_11810.
* 3-Oxoacyl-[acyl-carrier protein] <=> (3R)-3-Hydroxyacyl-[acyl-carrier protein]. (3R)-3-Hydroxyacyl-[acyl-carrier protein] + NADP+ <=> 3-Oxoacyl-[acyl-carrier protein] + NADPH + H+ (R02767, EC 1.1.1.100). Catalysed by 3-oxoacyl-[acyl-carrier protein] reductase: BIU88_06460, BIU88_00510, BIU88_11800, BIU88_04490.
* (3R)-3-Hydroxyacyl-[acyl-carrier protein] <=> trans-2,3-Dehydroacyl-[acyl-carrier protein]. (3R)-3-Hydroxyacyl-[acyl-carrier protein] <=> trans-2,3-Dehydroacyl-[acyl-carrier protein] + H2O (R10208, EC 4.2.1.59). Catalysed by UDP-3-O-[3-hydroxymyristoyl] N-acetylglucosamine deacetylase / 3-hydroxyacyl-[acyl-carrier-protein] dehydratase: BIU88_02380.
* trans-2,3-Dehydroacyl-[acyl-carrier protein] <=> Acyl-[acyl-carrier protein]. Acyl-[acyl-carrier protein] + NAD+ <=> trans-2,3-Dehydroacyl-[acyl-carrier protein] + NADH + H+ (R01403, EC 1.3.1.9). Catalysed by enoyl-[acyl-carrier protein] reductase I: BIU88_01700.
* trans-2,3-Dehydroacyl-[acyl-carrier protein] <=> Acyl-[acyl-carrier protein]. Acyl-[acyl-carrier protein] + NADP+ <=> trans-2,3-Dehydroacyl-[acyl-carrier protein] + NADPH + H+ (R01404, EC 1.3.1.10). Catalysed by enoyl-[acyl-carrier protein] reductase I: BIU88_01700.
* Hexadecanoyl-[acp] + Malonyl-[acyl-carrier protein] => 3-Oxostearoyl-[acp]. Hexadecanoyl-[acp] + Malonyl-[acyl-carrier protein] <=> 3-Oxostearoyl-[acp] + Acyl-carrier protein + CO2 (R07762, EC 2.3.1.179). Catalysed by 3-oxoacyl-[acyl-carrier-protein] synthase II: BIU88_11810.
* 3-Oxostearoyl-[acp] <=> (3R)-3-Hydroxyoctadecanoyl-[acyl-carrier protein]. 3-Oxostearoyl-[acp] + NADPH + H+ <=> (3R)-3-Hydroxyoctadecanoyl-[acyl-carrier protein] + NADP+ (R07763, EC 1.1.1.100). Catalysed by 3-oxoacyl-[acyl-carrier protein] reductase: BIU88_06460, BIU88_00510, BIU88_11800, BIU88_04490.
* (2E)-Octadecenoyl-[acp] <=> Octadecanoyl-[acyl-carrier protein]. (2E)-Octadecenoyl-[acp] + NADH + H+ <=> Octadecanoyl-[acyl-carrier protein] + NAD+ (R07765, EC 1.3.1.9). Catalysed by enoyl-[acyl-carrier protein] reductase I: BIU88_01700.
* Long-chain fatty acid => Long-chain acyl-CoA. ATP + Long-chain fatty acid + CoA <=> AMP + Diphosphate + Long-chain acyl-CoA (R00390, EC 6.2.1.3). Catalysed by long-chain-fatty-acid---CoA ligase: BIU88_11600, BIU88_05270.

Other genes on the map
* BIU88_11805: acyl carrier protein [K02078]

Modules complete in this genome
* beta-Oxidation, acyl-CoA synthesis (M00086)
* Fatty acid biosynthesis, initiation (M00082)
* Fatty acid biosynthesis, elongation (M00083)
